Glycolysis / Gluconeogenesis in Deferrisoma camini S3R1
Subsystem of EMBL GEMs Deferrisoma camini S3R1, a genome-scale metabolic model of Deferrisoma camini S3R1. It holds 17 reactions and 23 genes.
The model file names no subsystems; reactions are grouped by the subsystem or pathway that their identifiers have in BiGG, VMH, KEGG or MetaCyc, so a group may be only a fragment of its pathway.

- D-Glycerate 2-phosphate ⇌ H2O + Phosphoenolpyruvate in the cytosol. Enolase (EC 4.2.1.11), encoded by WP_025324461.1.
- ADP + H+ + Phosphoenolpyruvate → ATP + Pyruvate in the cytosol. Pyruvate kinase (EC 2.7.1.40), encoded by WP_025323014.1.
- CoA + Pyruvate + 2 Oxidized ferredoxin → Acetyl-CoA + CO2 + H+ + 2 Reduced ferredoxin in the cytosol. Pyruvate-ferredoxin oxidoreductase (EC 1.2.7.1, 1.2.7.11), encoded by WP_025321656.1.
- D-Fructose 1,6-bisphosphate ⇌ Dihydroxyacetone phosphate + Glyceraldehyde 3-phosphate in the cytosol. Fructose-bisphosphate aldolase (EC 4.1.2.13), encoded by WP_029733771.1.
- Dihydroxyacetone phosphate ⇌ Glyceraldehyde 3-phosphate in the cytosol. Triose-phosphate isomerase (EC 5.3.1.1), encoded by WP_025323471.1 or WP_025323472.1.
- Glyceraldehyde 3-phosphate + NAD+ + Phosphate ⇌ 3-Phospho-D-glyceroyl phosphate + H+ + NADH in the cytosol. Glyceraldehyde-3-phosphate dehydrogenase (EC 1.2.1.59), encoded by WP_025323110.1 or WP_025323799.1 or WP_025323829.1.
- 3-Phospho-D-glyceroyl phosphate + H+ + NADPH → Glyceraldehyde 3-phosphate + NADP+ + Phosphate in the cytosol. Glyceraldehyde-3-phosphate dehydrogenase (NAD(P)+) (phosphorylating) (EC 1.2.1.59), encoded by WP_025323110.1.
- 3-Phospho-D-glycerate + ATP ⇌ 3-Phospho-D-glyceroyl phosphate + ADP in the cytosol. Phosphoglycerate kinase (EC 2.7.2.3), encoded by WP_025323471.1.
- D-Fructose 1,6-bisphosphate + H2O → D-Fructose 6-phosphate + Phosphate in the cytosol. Fructose-bisphosphatase (EC 3.1.3.11), encoded by WP_025323875.1.
- D-Glucose 6-phosphate ⇌ D-Fructose 6-phosphate in the cytosol. Glucose-6-phosphate isomerase (EC 5.3.1.9), encoded by WP_025321379.1.
- NAD+ + Dihydrolipolprotein → H+ + NADH + Lipoylprotein in the cytosol. Glycine-cleavage complex (EC 1.8.1.4), encoded by WP_025321465.1 or WP_025323129.1.
- ATP + D-Glucose → ADP + D-Glucose 6-phosphate + H+ in the cytosol. Hexokinase (D-glucose:ATP) (EC 2.7.1.2), encoded by WP_084319399.1.
- GTP + Oxaloacetate → CO2 + GDP + Phosphoenolpyruvate in the cytosol. PEPCK re (EC 4.1.1.32), encoded by WP_029734051.1.
- D-Glycerate 2-phosphate ⇌ 3-Phospho-D-glycerate in the cytosol. Phosphoglycerate mutase (EC 5.4.2.12), encoded by WP_025321997.1 or WP_025322709.1 or WP_025324047.1 or WP_084318907.1.
- Glycogen + Phosphate → D-Glucose 1-phosphate in the cytosol. Glycogen phosphorylase, encoded by WP_025324071.1 or WP_025324075.1.
- ATP + D-Glucose 1-phosphate + H+ → ADPglucose + Diphosphate in the cytosol. Glucose-1-phosphate adenylyltransferase (EC 2.7.7.27), no gene assigned.
- ADPglucose → ADP + Glycogen + H+ in the cytosol. Glycogen synthase (ADPGlc) (EC 2.4.1.21), encoded by WP_025324073.1 or WP_084318792.1.